# Cell wall organisation > cutin and suberin > biosynthesis regulation

Organism: Sequoiadendron giganteum
Source: MapMan bin assignment (PLAZA 5.0)

Cell wall organisation > cutin and suberin > biosynthesis regulation > transcription factor (SHN) (3):
SEGI_34146 SEGI_30275 SEGI_27277

Cell wall organisation > cutin and suberin > biosynthesis regulation > regulatory protein (CFL) (3):
SEGI_04164, SEGI_34313, SEGI_36735

Identifier: 21.9.3
Parent bin: Cell wall organisation > cutin and suberin
Child terms with annotated genes: Cell wall organisation > cutin and suberin > biosynthesis regulation > transcription factor (SHN) (3); Cell wall organisation > cutin and suberin > biosynthesis regulation > regulatory protein (CFL) (3)
